MapMan bin: Coenzyme metabolism > prenylquinone biosynthesis > ubiquinone biosynthesis
Species: Populus trichocarpa
Database: MapMan bin assignment (PLAZA 5.0)
Identifier: 7.8.3
Parent bin: Coenzyme metabolism > prenylquinone biosynthesis
Child terms with annotated genes: Coenzyme metabolism > prenylquinone biosynthesis > ubiquinone biosynthesis > 4-hydroxybenzoate:polyprenyl diphosphate transferase (COQ2) (2); Coenzyme metabolism > prenylquinone biosynthesis > ubiquinone biosynthesis > hexaprenyldihydroxybenzoate O-methyltransferase (COQ3) (1); Coenzyme metabolism > prenylquinone biosynthesis > ubiquinone biosynthesis > C-methyltransferase (COQ5) (1); Coenzyme metabolism > prenylquinone biosynthesis > ubiquinone biosynthesis > hydroxylase (COQ6) (1)

Coenzyme metabolism > prenylquinone biosynthesis > ubiquinone biosynthesis > 4-hydroxybenzoate:polyprenyl diphosphate transferase (COQ2) (2):
- LOC7486384 (4-hydroxybenzoate polyprenyltransferase, mitochondrial)
- LOC7492082 (4-hydroxybenzoate polyprenyltransferase, mitochondrial)

Coenzyme metabolism > prenylquinone biosynthesis > ubiquinone biosynthesis > hexaprenyldihydroxybenzoate O-methyltransferase (COQ3) (1):
LOC7494128

Coenzyme metabolism > prenylquinone biosynthesis > ubiquinone biosynthesis > C-methyltransferase (COQ5) (1):
- LOC7488949 (2-methoxy-6-polyprenyl-1,4-benzoquinol methylase, mitochondrial)

Coenzyme metabolism > prenylquinone biosynthesis > ubiquinone biosynthesis > hydroxylase (COQ6) (1):
LOC7496073
